Purine nucleoside salvage in Thermanaerosceptrum fracticalcis

Class: Purine metabolism. Proteins placed by automatic annotation (unreviewed entries).

Member: purine-nucleoside phosphorylase (EC 2.4.2.1). Genes: mtnP (BR63_06210, A0A7G6E8B4)
  a purine D-ribonucleoside + phosphate = a purine nucleobase + alpha-D-ribose 1-phosphate [RHEA:19805]
